Solute transport > primary active transport > ABC superfamily > ABC1 family > subfamily ABCC transporter
Carpinus fangiana, MapMan bin assignment (PLAZA 5.0)

Identifier: 24.1.3.1.2
Parent bin: Solute transport > primary active transport > ABC superfamily > ABC1 family

Genes assigned to this bin (20):
Cfa000851 Cfa001878 Cfa003600 Cfa009307 Cfa011010 Cfa011011 Cfa012286 Cfa012287 Cfa016347 Cfa016348 Cfa016349 Cfa016350 Cfa020219 Cfa020220 Cfa020221 Cfa020222 Cfa024670 Cfa024936 Cfa025957 Cfa027259
